Organism: Vibrio superstes NBRC 103154. Proteins placed by automatic annotation (unreviewed entries).

Sub-pathway: AMP from ADP
Step 1 of 1: adenylate kinase (EC 2.7.4.3). Genes: adk (VSU01S_08240, A0A511QMP8)
  AMP + ATP = 2 ADP [RHEA:12973]

Sub-pathway: AMP from adenine
Step 1 of 1: adenine phosphoribosyltransferase (EC 2.4.2.7). Genes: apt (VSU01S_22600, A0A511QRN9)
  AMP + diphosphate = 5-phospho-alpha-D-ribose 1-diphosphate + adenine [RHEA:16609]

Pathway: AMP biosynthesis via salvage pathway (purine metabolism) in Vibrio superstes NBRC 103154.
